L-valine biosynthesis in Oleomonas cavernae

Class: Amino-acid biosynthesis. Proteins placed by automatic annotation (unreviewed entries).

Sub-pathway: L-valine from pyruvate
Step 1 of 4: acetolactate synthase (EC 2.2.1.6). Genes: D3874_06055 (A0A418W9H5), D3874_06060 (A0A418WIM0)
  2 pyruvate + H(+) = (2S)-2-acetolactate + CO2 [RHEA:25249]
Step 3 of 4: dihydroxy-acid dehydratase (EC 4.2.1.9). Genes: ilvD (D3874_24575, A0A418WID4)
  (2R)-2,3-dihydroxy-3-methylbutanoate = 3-methyl-2-oxobutanoate + H2O [RHEA:24809]
  (2R,3R)-2,3-dihydroxy-3-methylpentanoate = (S)-3-methyl-2-oxopentanoate + H2O [RHEA:27694]
Step 4 of 4: branched-chain-amino-acid transaminase (EC 2.6.1.42). Genes: ilvE (D3874_06270, A0A418W9I7)
  L-isoleucine + 2-oxoglutarate = (S)-3-methyl-2-oxopentanoate + L-glutamate [RHEA:24801]
  L-valine + 2-oxoglutarate = 3-methyl-2-oxobutanoate + L-glutamate [RHEA:24813]
  L-leucine + 2-oxoglutarate = 4-methyl-2-oxopentanoate + L-glutamate [RHEA:18321]
